KBase model GCF_000185985.2: genome-scale metabolic model of Candidatus Blochmanniella vafra str. BVAF

The model has 718 reactions, 717 metabolites and 341 genes. Metabolites by compartment: cytosol 683, extracellular space 34.
The model file names no subsystems; reactions are grouped by the subsystem or pathway that their identifiers have in BiGG, VMH, KEGG or MetaCyc, so a group may be only a fragment of its pathway.

Subsystems (reactions, genes):
- Reactions with no subsystem: 182, 123
- Glycerophospholipid metabolism: 45, 8
- Exchange and demand reactions: 35, 0
- Purine metabolism: 31, 21
- Fatty acid biosynthesis: 28, 7
- Pyrimidine metabolism: 27, 15
- Phenylalanine, tyrosine and tryptophan biosynthesis: 18, 15
- Lipopolysaccharide biosynthesis: 18, 10
- Porphyrin and chlorophyll metabolism: 17, 5
- Transport: 14, 9
- Ubiquinone and other terpenoid-quinone biosynthesis: 14, 8
- Folate biosynthesis: 13, 9
- Transport, Inner Membrane: 13, 5
- Glycolysis / Gluconeogenesis: 12, 11
- Terpenoid backbone biosynthesis: 12, 7
- Glycine, serine and threonine metabolism: 11, 9
- Histidine metabolism: 10, 8
- Lipopolysaccharide Biosynthesis / Recycling: 10, 0
- Cysteine and methionine metabolism: 9, 7
- Vitamin B6 metabolism: 9, 7
- Pantothenate and CoA biosynthesis: 9, 3
- Riboflavin metabolism: 9, 5
- Valine, leucine and isoleucine biosynthesis: 8, 6
- Lysine biosynthesis: 8, 5
- Pentose phosphate pathway: 8, 8
- One carbon pool by folate: 7, 4
- Amino sugar and nucleotide sugar metabolism: 7, 6
- Alanine, aspartate and glutamate metabolism: 7, 1
- Nicotinate and nicotinamide metabolism: 7, 1
- Arginine and proline metabolism: 6, 2
- Peptidoglycan biosynthesis: 5, 2
- Citrate cycle (TCA cycle): 5, 5
- Streptomycin biosynthesis: 5, 1
- Thiamine metabolism: 5, 0
- Pyruvate metabolism: 4, 2
- Inorganic Ion Transport and Metabolism: 4, 6
- D-Arginine and D-ornithine metabolism: 4, 0
- Cofactor and Prosthetic Group Biosynthesis: 3, 1
- Sulfur metabolism: 3, 3
- Valine, leucine and isoleucine degradation: 3, 1
- Citric Acid Cycle: 3, 4
- D-Glutamine and D-glutamate metabolism: 3, 3
- Cysteine Metabolism: 2, 3
- Methane metabolism: 2, 2
- Oxidative Phosphorylation: 2, 7
- Lipid A-core biosynthesis (E. coli K-12): 2, 1
- Transport, Vacuolar: 2, 1
- Inositol phosphate metabolism: 2, 1
- Carbon fixation in photosynthetic organisms: 2, 2
- superpathway of chorismate metabolism: 2, 1
- Glutathione metabolism: 2, 2
- adenosylcobalamin biosynthesis II (aerobic): 2, 1
- beta-Alanine metabolism: 2, 0
- Glyoxylate and dicarboxylate metabolism: 2, 0
- superpathway of (Kdo)2-lipid A biosynthesis: 1, 1
- (aminomethyl)phosphonate degradation: 1, 1
- Teichoic acid biosynthesis: 1, 1
- superpathway of phospholipid biosynthesis I (bacteria): 1, 2
- Galactose metabolism: 1, 1
- Lipoic acid metabolism: 1, 1
- superoxide radicals degradation: 1, 1
- TCA cycle VII (acetate-producers): 1, 1
- Lysine degradation: 1, 0
- Oxidoreduction of electron transfer metabolites: 1, 13
- rubber biosynthesis: 1, 1
- Fructose and mannose metabolism: 1, 1
- heterolactic fermentation: 1, 1
- ATP biosynthesis: 1, 5
- ophiobolin F biosynthesis: 1, 1
- aerobic respiration I (cytochrome c): 1, 3
- Quinone Biosynthesis: 1, 1
- Methionine and cysteine metabolism: 1, 1
- Carbon fixation pathways in prokaryotes: 1, 3
- superpathway of cytosolic glycolysis (plants), pyruvate dehydrogenase and TCA cycle: 1, 2
- Nucleotide Metabolism: 1, 1
- Transport, Outer Membrane Porin: 1, 1
- Respiration: 1, 1
- sedoheptulose bisphosphate bypass: 1, 1
- pentose phosphate pathway (oxidative branch) I: 1, 1
- Phenylalanine metabolism: 1, 1
- Valine, leucine, and isoleucine metabolism: 1, 0
- L-leucine degradation I: 1, 0
- Fatty Acid Degradation: 1, 0
- Nucleotides and nucleic acids: 1, 0
- Proline Metabolism: 1, 0
- D-Alanine metabolism: 1, 0
- Nitrogen metabolism: 1, 0
- L-lysine biosynthesis I: 1, 0
- superpathway of purine nucleotides de novo biosynthesis II: 1, 0
- Threonine and Lysine Metabolism: 1, 0
- L-isoleucine degradation I: 1, 0
- Alanine and Aspartate Metabolism: 1, 0
- Fatty acid synthesis: 1, 0
- Alternate Carbon Metabolism: 1, 0
- Glycerolipid metabolism: 1, 0
- Transport, extracellular: 1, 0
- Methionine Metabolism: 1, 0

Biomass reaction GramNegativeBiomass auto biomass: 35.5403 H2O + 40.1102 ATP + 0.00309647 NAD + 0.00309647 NADP + 0.00309647 CoA + 0.00309647 FAD + 0.00309647 Pyridoxal phosphate + 0.00309647 S-Adenosyl-L-methionine + 0.219088 L-Glutamate + 0.00309647 Heme + 0.00309647 Mn2+ + 0.50987 Glycine + 0.00309647 Zn2+ + 0.427934 L-Alanine + 0.135407 GTP + 0.285438 L-Lysine + 0.200831 L-Aspartate + 0.00309647 GSH + 0.00309647 Sulfate + 0.246697 L-Arginine + 0.0841036 CTP + 0.219088 L-Glutamine + 0.179456 L-Serine + 0.00309647 TPP + 0.00309647 Cu2+ + 0.127801 L-Methionine + 0.0908319 UTP + 0.00309647 Ca2+ + 0.0472019 L-Tryptophan + 0.154519 L-Phenylalanine + 0.120677 L-Tyrosine + 0.0761465 L-Cysteine + 0.00309647 Tetrahydrofolate + 0.00309647 Cl- + 0.375389 L-Leucine + 0.0232354 dATP + 0.00309647 Putrescine + 0.0792636 L-Histidine + 0.184355 L-Proline + 0.200831 L-Asparagine + 0.00309647 Co2+ + 0.352233 L-Valine + 0.211073 L-Threonine + 0.00309647 Calomide + 0.00309647 10-Formyltetrahydrofolate + 0.00309647 K+ + 0.00309647 Riboflavin + 0.00881342 dGTP + 0.00309647 Mg + 0.00309647 Spermidine + 0.241799 L-Isoleucine + 0.00309647 5-Methyltetrahydrofolate + 0.00881342 dCTP + 0.0232354 TTP + 0.00309647 Siroheme + 0.0250106 Bactoprenyl diphosphate + 0.00309647 Fe2+ + 0.00309647 fe3 + 0.00309647 ACP + 0.00309647 2-Demethylmenaquinone 8 + 0.0250106 core oligosaccharide lipid A + 0.00309647 Menaquinone 8 + 0.010648 phosphatidylethanolamine dioctadecanoyl + 0.010648 Phosphatidylglycerol dioctadecanoyl + 0.00309647 Ubiquinone-8 + 0.0250106 Peptidoglycan polymer (n subunits) + 0.010648 Diisoheptadecanoylphosphatidylethanolamine + 0.010648 Dianteisoheptadecanoylphosphatidylethanolamine + 0.010648 Diisoheptadecanoylphosphatidylglycerol + 0.010648 Dianteisoheptadecanoylphosphatidylglycerol + 0.010648 Stearoylcardiolipin (B. subtilis) + 0.010648 Isoheptadecanoylcardiolipin (B. subtilis) + 0.010648 Anteisoheptadecanoylcardiolipin (B. subtilis) + Protein biosynthesis + DNA replication + RNA transcription => 40 ADP + 39.9969 Phosphate + 0.484616 PPi + 40 H+ + 0.00309647 Dimethylbenzimidazole + 0.00309647 Cobinamide + Biomass + 0.00309647 apo-ACP + 0.0250106 Peptidoglycan polymer (n-1 subunits)